# Shigellosis - Dickeya poaceiphila
KEGG pathway dic05131
Organism: Dickeya poaceiphila (Prokaryotes > Bacteria > Enterobacteria > Dickeya)
Genes are placed on KEGG's reference pathway by orthology. The organism may not use every step.
Class: Human Diseases > Infectious disease: bacterial

Genes:
  Dpoa569_001454: flagellin FliC [K02406]
